Phospholipid metabolism in Bartonella callosciuri

Class: Lipid metabolism. Proteins placed by automatic annotation (unreviewed entries).

Member: acyl phosphate:glycerol-3-phosphate acyltransferase (EC 2.3.1.275). Genes: plsY (HNQ69_000185, A0A840NPR2)
  an acyl phosphate + sn-glycerol 3-phosphate = a 1-acyl-sn-glycero-3-phosphate + phosphate [RHEA:34075]
Member: phosphate acyltransferase (EC 2.3.1.274). Genes: plsX (HNQ69_000124, A0A840NMC1)
  a fatty acyl-[ACP] + phosphate = an acyl phosphate + holo-[ACP] [RHEA:42292]
